# Pentose phosphate pathway - Actinocatenispora sera
KEGG pathway aser00030
Organism: Actinocatenispora sera (Prokaryotes > Bacteria > Actinomycetota > Actinocatenispora)
Genes are placed on KEGG's reference pathway by orthology. The organism may not use every step.
Class: Metabolism > Carbohydrate metabolism

Pentose phosphate pathway (Pentose phosphate cycle) (module M00004, complete in this genome)
1. beta-D-Glucose 6-phosphate => D-Glucono-1,5-lactone 6-phosphate. beta-D-Glucose 6-phosphate + NADP+ <=> D-Glucono-1,5-lactone 6-phosphate + NADPH + H+ (R02736, EC 1.1.1.363, 1.1.1.49). Catalysed by glucose-6-phosphate 1-dehydrogenase: zwf_1 (Asera_27180), zwf_2 (Asera_48890). Alternatively: beta-D-Glucose 6-phosphate + NAD+ <=> D-Glucono-1,5-lactone 6-phosphate + NADH + H+ (R10907, EC 1.1.1.363). Catalysed by glucose-6-phosphate 1-dehydrogenase: zwf_1, zwf_2.
2. D-Glucono-1,5-lactone 6-phosphate => 6-Phospho-D-gluconate. D-Glucono-1,5-lactone 6-phosphate + H2O <=> 6-Phospho-D-gluconate (R02035, EC 3.1.1.31). Catalysed by 6-phosphogluconolactonase: pgl (Asera_48910); 6-phosphogluconolactonase: Asera_62220.
3. 6-Phospho-D-gluconate => D-Ribulose 5-phosphate. 6-Phospho-D-gluconate + NADP+ <=> D-Ribulose 5-phosphate + CO2 + NADPH + H+ (R01528, EC 1.1.1.44). Catalysed by 6-phosphogluconate dehydrogenase: Asera_11700, gnd (Asera_40660). Alternatively: 6-Phospho-D-gluconate + NAD+ <=> D-Ribulose 5-phosphate + CO2 + NADH + H+ (R10221, EC 1.1.1.343). Catalysed by 6-phosphogluconate dehydrogenase: Asera_11700, gnd.
4. D-Ribulose 5-phosphate <=> D-Xylulose 5-phosphate (R01529, EC 5.1.3.1). Catalysed by ribulose-phosphate 3-epimerase: rpe (Asera_43600).
5. From the product of step 3: D-Ribulose 5-phosphate <=> D-Ribose 5-phosphate. D-Ribose 5-phosphate <=> D-Ribulose 5-phosphate (R01056, EC 5.3.1.6). Catalysed by ribose 5-phosphate isomerase B: Asera_32070, Asera_61140.
6. D-Ribose 5-phosphate + D-Xylulose 5-phosphate <=> Sedoheptulose 7-phosphate + D-Glyceraldehyde 3-phosphate. Sedoheptulose 7-phosphate + D-Glyceraldehyde 3-phosphate <=> D-Ribose 5-phosphate + D-Xylulose 5-phosphate (R01641, EC 2.2.1.1). Catalysed by transketolase: Asera_13560, Asera_34160, tktA (Asera_48870).
7. Sedoheptulose 7-phosphate + D-Glyceraldehyde 3-phosphate <=> D-Erythrose 4-phosphate + D-Fructose 6-phosphate (R08575, EC 2.2.1.2). Catalysed by transaldolase: talA (Asera_48880).
8. D-Erythrose 4-phosphate + D-Xylulose 5-phosphate <=> D-Fructose 6-phosphate + D-Glyceraldehyde 3-phosphate. D-Fructose 6-phosphate + D-Glyceraldehyde 3-phosphate <=> D-Erythrose 4-phosphate + D-Xylulose 5-phosphate (R01067, EC 2.2.1.1). Catalysed by transketolase: Asera_13560, Asera_34160, tktA.
9. D-Fructose 6-phosphate <=> alpha-D-Glucose 6-phosphate. alpha-D-Glucose 6-phosphate <=> D-Fructose 6-phosphate (R13199, EC 5.3.1.9). Catalysed by glucose-6-phosphate isomerase: pgi (Asera_33550).
10. alpha-D-Glucose 6-phosphate <=> beta-D-Glucose 6-phosphate (R02739, EC 5.3.1.9). Catalysed by glucose-6-phosphate isomerase: pgi.

Formaldehyde assimilation, ribulose monophosphate pathway (module M00345, partly present)
1. D-Ribulose 5-phosphate + Formaldehyde <=> D-arabino-Hex-3-ulose 6-phosphate. Reaction R05338. No gene is listed for this step.
2. D-arabino-Hex-3-ulose 6-phosphate <=> D-Fructose 6-phosphate. Reaction R05339. No gene is listed for this step.
3. D-Fructose 6-phosphate => D-Fructose 1,6-bisphosphate. ATP + D-Fructose 6-phosphate <=> ADP + D-Fructose 1,6-bisphosphate (R00756, EC 2.7.1.11). Catalysed by ATP-dependent phosphofructokinase / diphosphate-dependent phosphofructokinase: pfkA3 (Asera_13370), pfkA1 (Asera_33070).
4. D-Fructose 1,6-bisphosphate <=> D-Glyceraldehyde 3-phosphate. D-Fructose 1,6-bisphosphate <=> Glycerone phosphate + D-Glyceraldehyde 3-phosphate (R01068, EC 4.1.2.13). Catalysed by fructose-bisphosphate aldolase, class II: Asera_04730, fba (Asera_09360).

Further reactions
- 2-Dehydro-3-deoxy-6-phospho-D-gluconate <=> D-Glyceraldehyde 3-phosphate + Pyruvate (R05605, EC 4.1.2.14). Catalysed by 2-dehydro-3-deoxyphosphogluconate aldolase / (4S)-4-hydroxy-2-oxoglutarate aldolase: Asera_15340.
- D-Ribose 5-phosphate <=> 5-Phospho-alpha-D-ribose 1-diphosphate. ATP + D-Ribose 5-phosphate <=> AMP + 5-Phospho-alpha-D-ribose 1-diphosphate (R01049, EC 2.7.6.1). Catalysed by ribose-phosphate pyrophosphokinase: prs (Asera_02520), Asera_38300.
- D-Glyceraldehyde => D-Glycerate. D-Glyceraldehyde + H2O + Oxidized ferredoxin <=> D-Glycerate + H+ + Reduced ferredoxin (R08571, EC 1.2.7.5). Catalysed by aldehyde:ferredoxin oxidoreductase: Asera_54450.
- 2-Dehydro-3-deoxy-D-gluconate => 2-Dehydro-3-deoxy-6-phospho-D-gluconate. ATP + 2-Dehydro-3-deoxy-D-gluconate <=> ADP + 2-Dehydro-3-deoxy-6-phospho-D-gluconate (R01541, EC 2.7.1.45). Catalysed by 2-dehydro-3-deoxygluconokinase: Asera_15350.
- D-Xylulose 5-phosphate => D-Glyceraldehyde 3-phosphate. D-Xylulose 5-phosphate + Orthophosphate <=> Acetyl phosphate + D-Glyceraldehyde 3-phosphate + H2O (R01621, EC 4.1.2.9). Catalysed by xylulose-5-phosphate/fructose-6-phosphate phosphoketolase: xfp (Asera_65960).
- D-Fructose 6-phosphate <=> D-Fructose 1,6-bisphosphate. Diphosphate + D-Fructose 6-phosphate <=> Orthophosphate + D-Fructose 1,6-bisphosphate (R00764, EC 2.7.1.90). Catalysed by ATP-dependent phosphofructokinase / diphosphate-dependent phosphofructokinase: pfkA3, pfkA1.
- D-Fructose 1,6-bisphosphate => D-Fructose 6-phosphate. D-Fructose 1,6-bisphosphate + H2O <=> D-Fructose 6-phosphate + Orthophosphate (R00762, EC 3.1.3.11). Catalysed by fructose-1,6-bisphosphatase II: glpX (Asera_01300).
- alpha-D-Glucose 6-phosphate <=> beta-D-Fructose 6-phosphate (R02740, EC 5.3.1.9). Catalysed by glucose-6-phosphate isomerase: pgi.
- D-Gluconic acid => 6-Phospho-D-gluconate. ATP + D-Gluconic acid <=> ADP + 6-Phospho-D-gluconate (R01737, EC 2.7.1.12). Catalysed by gluconokinase: glpK_2 (Asera_44980).
- D-Glucono-1,5-lactone => D-Gluconic acid. D-Glucono-1,5-lactone + H2O <=> D-Gluconic acid (R01519, EC 3.1.1.17). Catalysed by gluconolactonase: Asera_53030.
- D-Ribose <=> D-Ribose 5-phosphate. ATP + D-Ribose <=> ADP + D-Ribose 5-phosphate (R01051, EC 2.7.1.15). Catalysed by ribokinase: rbsK_2 (Asera_42100), rbsK_3 (Asera_57430).
- 2-Deoxy-D-ribose 5-phosphate <=> D-Glyceraldehyde 3-phosphate. 2-Deoxy-D-ribose 5-phosphate <=> D-Glyceraldehyde 3-phosphate + Acetaldehyde (R01066, EC 4.1.2.4). Catalysed by deoxyribose-phosphate aldolase: Asera_00660.
- Deoxyribose <=> 2-Deoxy-D-ribose 5-phosphate. 2-Deoxy-D-ribose 5-phosphate + ADP <=> Deoxyribose + ATP (R02750, EC 2.7.1.15). Catalysed by ribokinase: rbsK_2, rbsK_3.

Other genes on the map
- gdh (Asera_38870): threonine dehydrogenase [K22969; EC 1.1.1.47]

Modules complete in this genome
- Pentose phosphate pathway (Pentose phosphate cycle) (M00004)
- PRPP biosynthesis, ribose-5P => PRPP (M00005)
- Pentose phosphate pathway, oxidative phase, glucose-6P => ribulose-5P (M00006)
- Pentose phosphate pathway, non-oxidative phase, fructose-6P => ribose-5P (M00007)
